Lipopolysaccharide biosynthesis - Cycloclasticus sp. P1
KEGG pathway cyq00540
Organism: Cycloclasticus sp. P1 (Prokaryotes > Bacteria > other Gammaproteobacteria > Cycloclasticus)
Genes are placed on KEGG's reference pathway by orthology. The organism may not use every step.
Class: Metabolism > Glycan biosynthesis and metabolism

Lipopolysaccharide (LPS) is the major component of the outer membrane of Gram-negative bacteria consisting of three domains: a hydrophobic anchor called lipid A, a non-repeating core oligosaccharide (OS) and a repetitive glycan polymer called O-antigen or O-polysaccharide (O-PS). The enzymes for the biosynthesis of lipid A are well conserved among Gram-negative bacterial species. The core OS connecting lipid A with O-antigen is divided into inner and outer parts. Five core types, K-12 and R1-R4, are identified in Escherichia coli, with the common inner part composed of Kdo (ketodeoxyoctulosonic acid) and Hep (heptose) residues and the outer part made of various sugar residues. O-antigen is the most variable part used for serotyping of pathogenic Escherichia coli, where about 170 types are known. All three domains are involved in toxicity, pathogenicity, antimicrobial resistance and other activities.

## KDO2-lipid A biosynthesis, Raetz pathway, LpxL-LpxM type (module M00060, partly present)
1. UDP-N-acetyl-alpha-D-glucosamine => UDP-3-O-(3-hydroxytetradecanoyl)-N-acetylglucosamine. (3R)-3-Hydroxytetradecanoyl-[acyl-carrier protein] + UDP-N-acetyl-alpha-D-glucosamine <=> Acyl-carrier protein + UDP-3-O-(3-hydroxytetradecanoyl)-N-acetylglucosamine (R04567, EC 2.3.1.129). Catalysed by UDP-N-acetylglucosamine acyltransferase: lpxA-2 (Q91_1022).
2. UDP-3-O-(3-hydroxytetradecanoyl)-N-acetylglucosamine => UDP-3-O-(3-hydroxytetradecanoyl)-D-glucosamine. UDP-3-O-(3-hydroxytetradecanoyl)-N-acetylglucosamine + H2O <=> UDP-3-O-(3-hydroxytetradecanoyl)-D-glucosamine + Acetate (R04587, EC 3.5.1.108). Catalysed by UDP-3-O-[3-hydroxymyristoyl] N-acetylglucosamine deacetylase: lpxC (Q91_0372).
3. UDP-3-O-(3-hydroxytetradecanoyl)-D-glucosamine => UDP-2,3-bis(3-hydroxytetradecanoyl)glucosamine. UDP-3-O-(3-hydroxytetradecanoyl)-D-glucosamine + (3R)-3-Hydroxytetradecanoyl-[acyl-carrier protein] <=> UDP-2,3-bis(3-hydroxytetradecanoyl)glucosamine + Acyl-carrier protein (R04550, EC 2.3.1.191). Catalysed by UDP-3-O-[3-hydroxymyristoyl] glucosamine N-acyltransferase: lpxD (Q91_1020).
4. UDP-2,3-bis(3-hydroxytetradecanoyl)glucosamine => Lipid X. UDP-2,3-bis(3-hydroxytetradecanoyl)glucosamine + H2O <=> UMP + Lipid X (R04549, EC 3.6.1.54). Catalysed by UDP-2,3-diacylglucosamine hydrolase: Q91_1103.
5. UDP-2,3-bis(3-hydroxytetradecanoyl)glucosamine + Lipid X => Lipid A disaccharide. UDP-2,3-bis(3-hydroxytetradecanoyl)glucosamine + Lipid X <=> UDP + Lipid A disaccharide (R04606, EC 2.4.1.182). Catalysed by lipid-A-disaccharide synthase: lpxB (Q91_1023).
6. Lipid A disaccharide => 2,3,2'3'-Tetrakis(3-hydroxytetradecanoyl)-D-glucosaminyl-1,6-beta-D-glucosamine 1,4'-bisphosphate. ATP + Lipid A disaccharide <=> ADP + 2,3,2'3'-Tetrakis(3-hydroxytetradecanoyl)-D-glucosaminyl-1,6-beta-D-glucosamine 1,4'-bisphosphate (R04657, EC 2.7.1.130). Catalysed by tetraacyldisaccharide 4'-kinase: lpxK (Q91_0845).
7. 2,3,2'3'-Tetrakis(3-hydroxytetradecanoyl)-D-glucosaminyl-1,6-beta-D-glucosamine 1,4'-bisphosphate => 3-Deoxy-D-manno-octulosonyl-lipid IV(A). 2,3,2'3'-Tetrakis(3-hydroxytetradecanoyl)-D-glucosaminyl-1,6-beta-D-glucosamine 1,4'-bisphosphate + CMP-3-deoxy-D-manno-octulosonate <=> 3-Deoxy-D-manno-octulosonyl-lipid IV(A) + CMP (R04658, EC 2.4.99.12). Catalysed by 3-deoxy-D-manno-octulosonic-acid transferase: Q91_0175.
8. 3-Deoxy-D-manno-octulosonyl-lipid IV(A) => KDO2-lipid IVA. 3-Deoxy-D-manno-octulosonyl-lipid IV(A) + CMP-3-deoxy-D-manno-octulosonate <=> KDO2-lipid IVA + CMP (R05074, EC 2.4.99.13). Catalysed by 3-deoxy-D-manno-octulosonic-acid transferase: Q91_0175.
9. KDO2-lipid IVA => Lauroyl-KDO2-lipid IV(A). Dodecanoyl-[acyl-carrier protein] + KDO2-lipid IVA <=> Lauroyl-KDO2-lipid IV(A) + Acyl-carrier protein (R05146, EC 2.3.1.241). Catalysed by Kdo2-lipid IVA lauroyltransferase/acyltransferase: Q91_0927, waaM (Q91_1354).
10. Lauroyl-KDO2-lipid IV(A) => KDO2-lipid A. Reaction R05075. No gene is listed for this step.

## Further reactions
  D-Arabinose 5-phosphate => 3-Deoxy-D-manno-octulosonate 8-phosphate. 3-Deoxy-D-manno-octulosonate 8-phosphate + Orthophosphate <=> Phosphoenolpyruvate + D-Arabinose 5-phosphate + H2O (R03254, EC 2.5.1.55). Catalysed by 2-dehydro-3-deoxyphosphooctonate aldolase (KDO 8-P synthase): kdsA (Q91_1029).
  3-Deoxy-D-manno-octulosonate 8-phosphate => 3-Deoxy-D-manno-octulosonate. 3-Deoxy-D-manno-octulosonate 8-phosphate + H2O <=> 3-Deoxy-D-manno-octulosonate + Orthophosphate (R03350, EC 3.1.3.45). Catalysed by 3-deoxy-D-manno-octulosonate 8-phosphate phosphatase (KDO 8-P phosphatase): Q91_1642.
  3-Deoxy-D-manno-octulosonate => CMP-3-deoxy-D-manno-octulosonate. CTP + 3-Deoxy-D-manno-octulosonate <=> Diphosphate + CMP-3-deoxy-D-manno-octulosonate (R03351, EC 2.7.7.38). Catalysed by 3-deoxy-manno-octulosonate cytidylyltransferase (CMP-KDO synthetase): kdsB (Q91_0847).
  Sedoheptulose 7-phosphate <=> D-glycero-beta-D-manno-Heptose 7-phosphate (R05645, EC 5.3.1.28). Catalysed by D-sedoheptulose 7-phosphate isomerase: Q91_0577.
  D-glycero-beta-D-manno-Heptose 7-phosphate => D-glycero-beta-D-manno-Heptose 1,7-bisphosphate. ATP + D-glycero-beta-D-manno-Heptose 7-phosphate <=> ADP + D-glycero-beta-D-manno-Heptose 1,7-bisphosphate (R05646, EC 2.7.1.167). Catalysed by D-beta-D-heptose 7-phosphate kinase / D-beta-D-heptose 1-phosphate adenosyltransferase: Q91_0173.
  D-glycero-beta-D-manno-Heptose 1,7-bisphosphate => D-glycero-beta-D-manno-Heptose 1-phosphate. D-glycero-beta-D-manno-Heptose 1,7-bisphosphate + H2O <=> D-glycero-beta-D-manno-Heptose 1-phosphate + Orthophosphate (R05647, EC 3.1.3.82). Catalysed by D-glycero-D-manno-heptose 1,7-bisphosphate phosphatase: Q91_0020.
  D-glycero-beta-D-manno-Heptose 1-phosphate => ADP-D-glycero-beta-D-manno-heptose. ATP + D-glycero-beta-D-manno-Heptose 1-phosphate <=> Diphosphate + ADP-D-glycero-beta-D-manno-heptose (R05644, EC 2.7.7.70). Catalysed by D-beta-D-heptose 7-phosphate kinase / D-beta-D-heptose 1-phosphate adenosyltransferase: Q91_0173.
  ADP-D-glycero-beta-D-manno-heptose <=> ADP-L-glycero-beta-D-manno-heptose (R05176, EC 5.1.3.20). Catalysed by ADP-L-glycero-D-manno-heptose 6-epimerase: rfaD (Q91_0174).
  Sedoheptulose 7-phosphate <=> D-glycero-alpha-D-manno-Heptose 7-phosphate (R09769, EC 5.3.1.28). Catalysed by D-sedoheptulose 7-phosphate isomerase: Q91_0577.
  D-glycero-alpha-D-manno-Heptose 1,7-bisphosphate => D-glycero-alpha-D-manno-Heptose 1-phosphate. D-glycero-alpha-D-manno-Heptose 1,7-bisphosphate + H2O <=> D-glycero-alpha-D-manno-Heptose 1-phosphate + Orthophosphate (R09771, EC 3.1.3.83). Catalysed by D-glycero-D-manno-heptose 1,7-bisphosphate phosphatase: Q91_0020.
  Octadecanoyl-[acyl-carrier protein] + H. pylori KDO2-lipid IVA <=> Stearoyl-KDO2-lipid IVA + Acyl-carrier protein (R12193, EC 2.3.1.-). Catalysed by Kdo2-lipid IVA lauroyltransferase/acyltransferase: Q91_0927, waaM.
  D-Arabinose 5-phosphate <=> D-Ribulose 5-phosphate (R01530, EC 5.3.1.13). Catalysed by arabinose-5-phosphate isomerase: Q91_1641.
  3-Deoxy-D-manno-octulosonyl-lipid IV(A) + CMP-3-deoxy-D-manno-octulosonate <=> Di[3-deoxy-D-manno-octulosonyl]-lipid IV(A) + CMP (R06285, EC 2.4.99.13). Catalysed by 3-deoxy-D-manno-octulosonic-acid transferase: Q91_0175.

## Other genes on the map
  Q91_1776: Heptosyl transferase I [K02841; EC 2.4.99.23]
  Q91_1777: Lipopolysaccharide heptosyltransferase II [K02843; EC 2.4.99.24]
  waaP (Q91_1768): Lipopolysaccharide kinase RfaP [K02848; EC 2.7.1.235]
  Q91_2074: Phosphoethanolamine transferase cptA [K19353; EC 2.7.8.-]
  waaG (Q91_1769): UDP-glucose:LPS alpha 1,3-glucosyltransferase WaaG [K02844; EC 2.4.1.-]
